# Folate transport and metabolism - Dermabacter hominis
KEGG pathway dhm04981
Organism: Dermabacter hominis (Prokaryotes > Bacteria > Actinomycetota > Dermabacter)
The steps and any description are KEGG's general ones. This genome's genes are matched to them by orthology.
Class: Organismal Systems > Digestive system

## Genes
  CYJ49_001725: 5-formyltetrahydrofolate cyclo-ligase [K01934; EC 6.3.3.2]
  glyA (CYJ49_008910): serine hydroxymethyltransferase [K00600; EC 2.1.2.1]
